Chromatin organisation > nucleosome remodeling > ISWI chromatin remodeling complexes > ISWI-CDD complex > component DDW
Sorghum bicolor, MapMan bin assignment (PLAZA 5.0)

Identifier: 12.4.2.4.2
Parent bin: Chromatin organisation > nucleosome remodeling > ISWI chromatin remodeling complexes > ISWI-CDD complex

Genes assigned to this bin (2):
- LOC8064273 (DDT domain-containing protein DDB_G0282237)
- LOC8075839 (DDT domain-containing protein DDB_G0282237)
